Organism: Oceanisphaera avium. Proteins placed by automatic annotation (unreviewed entries).

Member: dTDP-4-dehydrorhamnose reductase (EC 1.1.1.133). Genes: CBP12_00495 (A0A1Y0CUA1)
  dTDP-beta-L-rhamnose + NADP(+) = dTDP-4-dehydro-beta-L-rhamnose + NADPH + H(+) [RHEA:21796]

Pathway: LPS O-antigen biosynthesis (bacterial outer membrane biogenesis) in Oceanisphaera avium.
